UMP biosynthesis via de novo pathway in Methanopyrus kandleri AV19

Class: Pyrimidine metabolism. Proteins placed by automatic annotation (unreviewed entries).

Other members. Genes: pyrF (MK0735, Q8TXD9)
